Organism: Roseivivax jejudonensis. Proteins placed by automatic annotation (unreviewed entries).

Sub-pathway: UDP from UMP (UMPK route)
Step 1 of 1: UMP kinase (EC 2.7.4.22). Genes: pyrH (ROJ8625_01899, A0A1X6Z4M5)
  UMP + ATP = UDP + ADP [RHEA:24400]

Sub-pathway: CTP from UDP
Step 2 of 2: CTP synthase (glutamine hydrolyzing) (EC 6.3.4.2). Genes: pyrG (ROJ8625_03528, A0A1X7A276)
  UTP + L-glutamine + ATP + H2O = CTP + L-glutamate + ADP + phosphate + 2 H(+) [RHEA:26426]
  UTP + NH4(+) + ATP = CTP + ADP + phosphate + 2 H(+) [RHEA:16597]
  L-glutamine + H2O = L-glutamate + NH4(+) [RHEA:15889]

Pathway: CTP biosynthesis via de novo pathway (pyrimidine metabolism) in Roseivivax jejudonensis.
